Transport to the Golgi and subsequent modification

Organism: Plasmodium falciparum
Source: Reactome R-PFA-948021

Inferred computationally, by protein orthology, from the curated human pathway; names of forms and residue numbers follow that pathway's proteins.

Part of: Asparagine N-linked glycosylation
Child pathways:
- ER to Golgi Anterograde Transport

Evidence (PubMed): 12717434, 3594573, 10412983

Genes (sub-pathways included) (35): ARF1, PF3D7_0103900, PF3D7_0214100, PF3D7_0303000, PF3D7_0310700, PF3D7_0323100, PF3D7_0404700, PF3D7_0415400, PF3D7_0416800, PF3D7_0418500, PF3D7_0509000, PF3D7_0513800, PF3D7_0606700, PF3D7_0618700, PF3D7_0719900, PF3D7_0808400, PF3D7_0814400, PF3D7_0816700, PF3D7_0822600, PF3D7_0905900, PF3D7_1111300, PF3D7_1116400, PF3D7_1134800, PF3D7_1145100, PF3D7_1230700, PF3D7_1316200, PF3D7_1324700, PF3D7_1332000, PF3D7_1332300, PF3D7_1361100, PF3D7_1405200, PF3D7_1429800, PF3D7_1442900, PF3D7_1469100, TRAPPC5